# Chromatin organisation > DNA methylation > RNA-directed DNA methylation (RdDM) pathway > DNA methylation accessory complex (DDR)

Organism: Secale cereale
Source: MapMan bin assignment (PLAZA 5.0)

Chromatin organisation > DNA methylation > RNA-directed DNA methylation (RdDM) pathway > DNA methylation accessory complex (DDR) > component DRD1 (5):
GWHGASIY006976, GWHGASIY007478, GWHGASIY027634, GWHGASIY030567, GWHGASIY037805

Chromatin organisation > DNA methylation > RNA-directed DNA methylation (RdDM) pathway > DNA methylation accessory complex (DDR) > component DMS3 (1):
GWHGASIY014533

Identifier: 12.5.1.14
Parent bin: Chromatin organisation > DNA methylation > RNA-directed DNA methylation (RdDM) pathway
Child terms with annotated genes: Chromatin organisation > DNA methylation > RNA-directed DNA methylation (RdDM) pathway > DNA methylation accessory complex (DDR) > component DRD1 (5); Chromatin organisation > DNA methylation > RNA-directed DNA methylation (RdDM) pathway > DNA methylation accessory complex (DDR) > component DMS3 (1)
